Oropetium_20150105_08447 targets
Oropetium thomaeum, PlantRegMap

Method: promoter motif matches that lie in conserved elements or pass the FunTFBS conservation filter

Targets with a functional binding site (FunTFBS) (7):
Oropetium_20150105_05015, Oropetium_20150105_07614, Oropetium_20150105_02545, Oropetium_20150105_01285, Oropetium_20150105_20946, Oropetium_20150105_20795, Oropetium_20150105_24973

Targets with a motif in a conserved element (23):
Oropetium_20150105_00673, Oropetium_20150105_01193, Oropetium_20150105_03063, Oropetium_20150105_04940, Oropetium_20150105_04941, Oropetium_20150105_05582, Oropetium_20150105_05733, Oropetium_20150105_07615, Oropetium_20150105_07616, Oropetium_20150105_08169, Oropetium_20150105_10143, Oropetium_20150105_11050, Oropetium_20150105_12617, Oropetium_20150105_13957, Oropetium_20150105_14943, Oropetium_20150105_16868, Oropetium_20150105_19191, Oropetium_20150105_21388, Oropetium_20150105_23934, Oropetium_20150105_25178, Oropetium_20150105_25406, Oropetium_20150105_27904, Oropetium_20150105_28251
